Organism: Pediococcus claussenii ATCC BAA-344. Proteins placed by automatic annotation (unreviewed entries).

Sub-pathway: L-histidine from 5-phospho-alpha-D-ribose 1-diphosphate
Step 8 of 9: histidinol-phosphatase (EC 3.1.3.15). Genes: PECL_1802 (G8PBV6)
  L-histidinol phosphate + H2O = L-histidinol + phosphate [RHEA:14465]

Pathway: L-histidine biosynthesis (amino-acid biosynthesis) in Pediococcus claussenii ATCC BAA-344.
